# itga8
Organism: Danio rerio

Ligands in cell-cell communication lists:
- fn1b: listed by ConnectomeDB2025; inferred from the human pair; PMID 7559467, 7626807
- mfge8a: listed by ConnectomeDB2025; inferred from the human pair; PMID 27092791
- npnta: listed by ConnectomeDB2025; inferred from the human pair; PMID 11470831
- spp1: listed by ConnectomeDB2025; inferred from the human pair; PMID 35414038
- tgfb1a: listed by ConnectomeDB2025; inferred from the human pair; PMID 12415008
- tgfb3: listed by ConnectomeDB2025; inferred from the human pair; PMID 12415008
- tnca: listed by ConnectomeDB2025; inferred from the human pair; PMID 7559467
- vtna: listed by ConnectomeDB2025; inferred from the human pair; PMID 7559467